Tyrosine metabolism in Amycolatopsis balhimycina FH 1894 DSM 44591
Subsystem of EMBL GEMs Amycolatopsis balhimycina FH 1894 DSM 44591, a genome-scale metabolic model of Amycolatopsis balhimycina FH 1894 DSM 44591. It holds 3 reactions and 4 genes.
The model file names no subsystems; reactions are grouped by the subsystem or pathway that their identifiers have in BiGG, VMH, KEGG or MetaCyc, so a group may be only a fragment of its pathway.

- 5-Carboxymethyl-2-hydroxymuconate → 5-Carboxy-2-oxohept-3-enedioate in the cytosol. 5 carboxymethyl 2 hydroxymuconate delta isomerase (EC 5.3.3.10), no gene assigned.
- 2-Hydroxyhepta-2-4-dienedioate ⇌ 2-Oxohept-3-ene-1,7-dioate in the cytosol. 2-hydroxyhepta-2,4-diene-1,7-dioate isomerase, encoded by WP_020639421.1 or WP_020647110.1.
- H2O + 2-Oxohept-3-ene-1,7-dioate → 2,4-Dihydroxyhept-2-enedioate in the cytosol. 2-oxo-hept-3-ene-1,7-dioate hydratase (EC 4.2.1.-), encoded by WP_020641798.1 or WP_020642192.1.